1870987.3 (emmamglass/ProbioticsAndWomensHealth): genome-scale metabolic model of Collinsella vaginalis
File 1870987.3.sbml in the GitHub repository emmamglass/ProbioticsAndWomensHealth.

The model has 897 reactions, 980 metabolites and 688 genes. Metabolites by compartment: cytosol 930, extracellular 50.
The model file names no subsystems; reactions are grouped by the subsystem or pathway that their identifiers have in BiGG, VMH, KEGG or MetaCyc, so a group may be only a fragment of its pathway.

Subsystems (reactions, genes):
- Reactions with no subsystem: 101, 86
- Purine metabolism: 82, 69
- Exchange and demand reactions: 51, 0
- Pyrimidine metabolism: 43, 36
- Transport: 41, 0
- Cysteine and methionine metabolism: 26, 29
- Glycolysis / Gluconeogenesis: 25, 67
- Metabolism of xenobiotics by cytochrome P450: 21, 3
- Glycine, serine and threonine metabolism: 20, 23
- Porphyrin and chlorophyll metabolism: 20, 17
- Galactose metabolism: 17, 40
- Nicotinate and nicotinamide metabolism: 17, 17
- Pentose phosphate pathway: 17, 29
- Fructose and mannose metabolism: 16, 40
- One carbon pool by folate: 16, 12
- Arginine and proline metabolism: 15, 14
- Terpenoid backbone biosynthesis: 15, 12
- Amino sugar and nucleotide sugar metabolism: 14, 16
- Starch and sucrose metabolism: 14, 28
- Phenylalanine, tyrosine and tryptophan biosynthesis: 14, 14
- Pentose and glucuronate interconversions: 12, 14
- Pantothenate and CoA biosynthesis: 12, 9
- Alanine, aspartate and glutamate metabolism: 11, 21
- Lysine biosynthesis: 10, 10
- Pyruvate metabolism: 10, 15
- Valine, leucine and isoleucine degradation: 10, 4
- Ubiquinone and other terpenoid-quinone biosynthesis: 9, 8
- Methane metabolism: 9, 16
- Folate biosynthesis: 9, 10
- Glycerolipid metabolism: 8, 13
- Phenylalanine metabolism: 7, 11
- Riboflavin metabolism: 7, 12
- Glycerophospholipid metabolism: 7, 6
- Vitamin B6 metabolism: 7, 4
- Peptidoglycan biosynthesis: 7, 9
- Fatty acid elongation: 7, 1
- Citrate cycle (TCA cycle): 6, 7
- Selenocompound metabolism: 6, 16
- Aminobenzoate degradation: 6, 9
- Drug metabolism - other enzymes: 6, 4
- Glyoxylate and dicarboxylate metabolism: 6, 9
- Thiamine metabolism: 6, 6
- Chlorocyclohexane and chlorobenzene degradation: 6, 2
- Propanoate metabolism: 5, 10
- Nitrogen metabolism: 5, 11
- Streptomycin biosynthesis: 5, 12
- Drug metabolism - cytochrome P450: 4, 2
- Valine, leucine and isoleucine biosynthesis: 4, 2
- Tyrosine metabolism: 3, 4
- D-Glutamine and D-glutamate metabolism: 3, 4
- Phenylpropanoid biosynthesis: 3, 3
- Inositol phosphate metabolism: 3, 5
- Sulfur metabolism: 3, 3
- D-Alanine metabolism: 3, 5
- Biotin metabolism: 3, 2
- Glutathione metabolism: 3, 4
- phytyl diphosphate biosynthesis: 3, 1
- Chloroalkane and chloroalkene degradation: 2, 5
- Naphthalene degradation: 2, 3
- Fatty Acid Degradation: 2, 4
- Caprolactam degradation: 2, 6
- Carbon fixation in photosynthetic organisms: 2, 8
- Sphingolipid metabolism: 2, 2
- Ascorbate and aldarate metabolism: 2, 6
- N-Glycan biosynthesis: 2, 8
- Biosynthesis of ansamycins: 2, 6
- Cyanoamino acid metabolism: 2, 2
- Aminoacyl-tRNA biosynthesis: 2, 3
- Lipopolysaccharide biosynthesis: 2, 2
- Histidine metabolism: 2, 3
- molybdenum cofactor biosynthesis: 2, 7
- Taurine and hypotaurine metabolism: 2, 3
- Butirosin and neomycin biosynthesis: 2, 1
- Arachidonic acid metabolism: 2, 2
- Fluorobenzoate degradation: 2, 1
- Toluene degradation: 2, 1
- capsaicin biosynthesis: 2, 0
- Retinol metabolism: 1, 1
- Limonene and pinene degradation: 1, 4
- Benzoate degradation: 1, 3
- lactose degradation II: 1, 1
- Styrene degradation: 1, 2
- Tryptophan metabolism: 1, 2
- Butanoate metabolism: 1, 1
- superpathway of seleno-compound metabolism: 1, 1
- superpathway of (Kdo)2-lipid A biosynthesis: 1, 1
- S-methyl-5'-thioadenosine degradation III: 1, 3
- glycerol degradation V: 1, 2
- trehalose degradation I (low osmolarity): 1, 2
- pyruvate fermentation to acetate and lactate I: 1, 2
- superpathway of cytosolic glycolysis (plants), pyruvate dehydrogenase and TCA cycle: 1, 2
- C5-Branched dibasic acid metabolism: 1, 1
- enterobacterial common antigen biosynthesis: 1, 2
- vancomycin resistance I: 1, 1
- Geraniol degradation: 1, 1
- Steroid hormone biosynthesis: 1, 1
- citrate lyase activation: 1, 1
- Carbon fixation pathways in prokaryotes: 1, 1
- Phosphonate and phosphinate metabolism: 1, 1
- Fatty acid biosynthesis: 1, 1
- L-lysine biosynthesis I: 1, 0
- Bisphenol degradation: 1, 0
- 4-aminophenol degradation: 1, 0
- iron reduction and absorption: 1, 0
- L-lysine degradation XI (mammalian): 1, 0
- Tropane, piperidine and pyridine alkaloid biosynthesis: 1, 0
- Monoterpenoid biosynthesis: 1, 0
- rubber biosynthesis: 1, 0
- nitrogen fixation II (flavodoxin): 1, 0
- nitrate reduction I (denitrification): 1, 0
- L-isoleucine biosynthesis II: 1, 0
- nitrite-dependent anaerobic methane oxidation: 1, 0
- poly(ribitol phosphate) wall teichoic acid biosynthesis I (B. subtilis): 1, 0
- L-methionine biosynthesis IV (archaea): 1, 0
- nitrate reduction V (assimilatory): 1, 0

Biomass reaction Biomass Reaction: 0.4 Protein biosynthesis + 0.15 RNA transcription + 0.05 DNA replication + 0.05 Lipid + 0.2 Cell Wall polymer + 0.2 Cofactor Pool + 20 H2O + 20 ATP => Biomass + 20 ADP + 20 Phosphate